Teichoic acid biosynthesis - Flavobacterium sediminilitoris
KEGG pathway fsd00552
Organism: Flavobacterium sediminilitoris (Prokaryotes > Bacteria > Bacteroidota > Flavobacterium)
Derived from the reference map by orthology, which does not show that the pathway is active here.
Class: Metabolism > Glycan biosynthesis and metabolism

[Reactions]
di-trans,poly-cis-Undecaprenyl diphosphate => di-trans,poly-cis-Undecaprenyl phosphate. di-trans,poly-cis-Undecaprenyl diphosphate + H2O <=> di-trans,poly-cis-Undecaprenyl phosphate + Orthophosphate (R05627, EC 3.6.1.27). Catalysed by undecaprenyl-diphosphatase: LXD69_06800; undecaprenyl-diphosphatase: LXD69_02310.
